EMBL GEMs Stenotrophomonas daejeonensis JCM 16244: Membrane Lipid Metabolism
Organism: Stenotrophomonas daejeonensis JCM 16244
53 reactions and 24 genes.
The model file names no subsystems; reactions are grouped by the subsystem or pathway that their identifiers have in BiGG, VMH, KEGG or MetaCyc, so a group may be only a fragment of its pathway.

1. Acyl-CoA dehydrogenase (butanoyl-CoA) (ACOAD1f), EC 1.3.99.3
   Butanoyl-CoA + Flavin adenine dinucleotide oxidized ⇌ Crotonoyl-CoA + Flavin adenine dinucleotide reduced  (cytosol)
   Genes: WP_057640285.1 or WP_057640757.1 or WP_057641669.1

2. 3-hydroxyacyl-CoA dehydratase (3-hydroxybutanoyl-CoA) (ECOAH1), EC 4.2.1.55
   (S)-3-Hydroxybutanoyl-CoA ⇌ Crotonoyl-CoA + H2O  (cytosol)
   Genes: WP_057640474.1 or WP_057640552.1 or WP_057641472.1

3. Acyl-CoA dehydrogenase (hexanoyl-CoA) (ACOAD2f), EC 1.3.99.3
   Flavin adenine dinucleotide oxidized + Hexanoyl-CoA (n-C6:0CoA) ⇌ Flavin adenine dinucleotide reduced + Trans-Hex-2-enoyl-CoA  (cytosol)
   Genes: WP_057640285.1 or WP_057640757.1 or WP_057641669.1

4. 3-hydroxyacyl-CoA dehydratase (3-hydroxyhexanoyl-CoA) (ECOAH2), EC 4.2.1.74
   (S)-3-Hydroxyhexanoyl-CoA ⇌ H2O + Trans-Hex-2-enoyl-CoA  (cytosol)
   Genes: WP_057640474.1 or WP_057640552.1 or WP_057641472.1

5. Acyl-CoA dehydrogenase (octanoyl-CoA) (ACOAD3f), EC 1.3.99.3
   Flavin adenine dinucleotide oxidized + Octanoyl-CoA (n-C8:0CoA) ⇌ Flavin adenine dinucleotide reduced + Trans-Oct-2-enoyl-CoA  (cytosol)
   Genes: WP_057640285.1 or WP_057640757.1 or WP_057641669.1

6. 3-hydroxyacyl-CoA dehydratase (3-hydroxyoctanoyl-CoA) (ECOAH3), EC 4.2.1.74
   (S)-3-Hydroxyoctanoyl-CoA ⇌ H2O + Trans-Oct-2-enoyl-CoA  (cytosol)
   Genes: WP_057640474.1 or WP_057640552.1 or WP_057641472.1

7. Acyl-CoA dehydrogenase (dodecanoyl-CoA) (ACOAD5f), EC 1.3.99.3
   Dodecanoyl-CoA (n-C12:0CoA) + Flavin adenine dinucleotide oxidized → Trans-Dodec-2-enoyl-CoA + Flavin adenine dinucleotide reduced  (cytosol)
   Genes: WP_057640285.1 or WP_057640757.1 or WP_057641669.1

8. 3-hydroxyacyl-CoA dehydratase (3-hydroxydodecanoyl-CoA) (ECOAH5), EC 4.2.1.74
   (S)-3-Hydroxydodecanoyl-CoA ⇌ Trans-Dodec-2-enoyl-CoA + H2O  (cytosol)
   Genes: WP_057640474.1 or WP_057640552.1 or WP_057641472.1

9. Acyl-CoA dehydrogenase (tetradecanoyl-CoA) (ACOAD6f), EC 1.3.99.3
   Flavin adenine dinucleotide oxidized + Tetradecanoyl-CoA (n-C14:0CoA) ⇌ Flavin adenine dinucleotide reduced + Trans-Tetradec-2-enoyl-CoA  (cytosol)
   Genes: WP_057640285.1 or WP_057640757.1 or WP_057641669.1

10. 3-cis-2-trans-enoyl-CoA isomerase (CTECOAI6), EC 5.3.3.8
   Tetradecenoyl-CoA (n-C14:1CoA) ⇌ Trans-Tetradec-2-enoyl-CoA  (cytosol)
   Genes: WP_057640474.1 or WP_057641472.1 or WP_083490054.1

11. 3-hydroxyacyl-CoA dehydratase (3-hydroxytetradecanoyl-CoA) (ECOAH6), EC 4.2.1.74
   (S)-3-Hydroxytetradecanoyl-CoA ⇌ H2O + Trans-Tetradec-2-enoyl-CoA  (cytosol)
   Genes: WP_057640474.1 or WP_057640552.1 or WP_057641472.1

12. Acyl-CoA dehydrogenase (octadecanoyl-CoA) (ACOAD8f)
   Flavin adenine dinucleotide oxidized + Stearoyl-CoA (n-C18:0CoA) ⇌ Flavin adenine dinucleotide reduced + Trans-Octadec-2-enoyl-CoA  (cytosol)
   Genes: WP_057640285.1 or WP_057640757.1 or WP_057641669.1

13. 3-cis-2-trans-enoyl-CoA isomerase (CTECOAI8), EC 5.3.3.8
   Octadecenoyl-CoA (n-C18:1CoA) ⇌ Trans-Octadec-2-enoyl-CoA  (cytosol)
   Genes: WP_057640474.1 or WP_057641472.1 or WP_083490054.1

14. 3-hydroxyacyl-CoA dehydratase (3-hydroxyoctadecanoyl-CoA) (ECOAH8), EC 4.2.1.134
   (S)-3-Hydroxyoctadecanoyl-CoA ⇌ H2O + Trans-Octadec-2-enoyl-CoA  (cytosol)
   Genes: WP_057640474.1 or WP_057641472.1

15. 3-cis-2-trans-enoyl-CoA isomerase (CTECOAI7), EC 5.3.3.8
   Hexadecenoyl-CoA (n-C16:1CoA) ⇌ Trans-Hexadec-2-enoyl-CoA  (cytosol)
   Genes: WP_057640474.1 or WP_057641472.1 or WP_083490054.1

16. Acyl-CoA dehydrogenase (hexadecanoyl-CoA) (ACOAD7f), EC 1.3.99.3
   Flavin adenine dinucleotide oxidized + Palmitoyl-CoA (n-C16:0CoA) ⇌ Flavin adenine dinucleotide reduced + Trans-Hexadec-2-enoyl-CoA  (cytosol)
   Genes: WP_057640285.1 or WP_057640757.1 or WP_057641669.1

17. 3-hydroxyacyl-CoA dehydratase (3-hydroxyhexadecanoyl-CoA) (ECOAH7), EC 4.2.1.74
   (S)-3-Hydroxyhexadecanoyl-CoA ⇌ H2O + Trans-Hexadec-2-enoyl-CoA  (cytosol)
   Genes: WP_057640474.1 or WP_057640552.1 or WP_057641472.1

18. Acetyl-CoA C-acetyltransferase (ACACT1r), EC 2.3.1.9
   2 Acetyl-CoA ⇌ Acetoacetyl-CoA + Coenzyme A  (cytosol)
   Genes: WP_057640187.1 or WP_057640551.1

19. 3-hydroxyacyl-CoA dehydrogenase (acetoacetyl-CoA) (HACD1), EC 1.1.1.35
   Acetoacetyl-CoA + H+ + Nicotinamide adenine dinucleotide - reduced ⇌ (S)-3-Hydroxybutanoyl-CoA + Nicotinamide adenine dinucleotide  (cytosol)
   Genes: WP_057640474.1 or WP_057640552.1

20. 3-hydroxyacyl-CoA dehydrogenase (acetoacetyl-CoA) (HACD1i), EC 1.1.1.35
   (S)-3-Hydroxybutanoyl-CoA + Nicotinamide adenine dinucleotide → Acetoacetyl-CoA + H+ + Nicotinamide adenine dinucleotide - reduced  (cytosol)
   Genes: WP_057639810.1 or WP_057640474.1 or WP_083490054.1

21. 3-ketoacyl-CoA thiolase (KAT1), EC 2.3.1.9
   Acetoacetyl-CoA + Coenzyme A → 2 Acetyl-CoA  (cytosol)
   Genes: WP_057640187.1 or WP_057641403.1

22. Acetyl-CoA C-acyltransferase (butanoyl-CoA) (r) (ACACT2r), EC 2.3.1.9
   Acetyl-CoA + Butanoyl-CoA ⇌ 3-Oxohexanoyl-CoA + Coenzyme A  (cytosol)
   Genes: WP_057640187.1 or WP_057640551.1

23. 3-hydroxyacyl-CoA dehydrogenase (3-oxohexanoyl-CoA) (HACD2), EC 1.1.1.35
   3-Oxohexanoyl-CoA + H+ + Nicotinamide adenine dinucleotide - reduced ⇌ (S)-3-Hydroxyhexanoyl-CoA + Nicotinamide adenine dinucleotide  (cytosol)
   Genes: WP_057640474.1 or WP_057640552.1

24. 3-hydroxyacyl-CoA dehydrogenase (3-oxohexanoyl-CoA) (HACD2i), EC 1.1.1.35
   (S)-3-Hydroxyhexanoyl-CoA + Nicotinamide adenine dinucleotide → 3-Oxohexanoyl-CoA + H+ + Nicotinamide adenine dinucleotide - reduced  (cytosol)
   Genes: WP_057639810.1 or WP_057640474.1 or WP_083490054.1

25. Acetyl-CoA C-acyltransferase (hexanoyl-CoA) (r) (ACACT3r), EC 2.3.1.9
   Acetyl-CoA + Hexanoyl-CoA (n-C6:0CoA) ⇌ 3-Oxooctanoyl-CoA + Coenzyme A  (cytosol)
   Genes: WP_057640187.1 or WP_057640551.1

26. 3-hydroxyacyl-CoA dehydrogenase (3-oxooctanoyl-CoA) (HACD3), EC 1.1.1.35
   3-Oxooctanoyl-CoA + H+ + Nicotinamide adenine dinucleotide - reduced ⇌ (S)-3-Hydroxyoctanoyl-CoA + Nicotinamide adenine dinucleotide  (cytosol)
   Genes: WP_057640474.1 or WP_057640552.1

27. 3-hydroxyacyl-CoA dehydrogenase (3-oxooctanoyl-CoA) (HACD3i), EC 1.1.1.35
   (S)-3-Hydroxyoctanoyl-CoA + Nicotinamide adenine dinucleotide → 3-Oxooctanoyl-CoA + H+ + Nicotinamide adenine dinucleotide - reduced  (cytosol)
   Genes: WP_057639810.1 or WP_057640474.1 or WP_083490054.1

28. Acetyl-CoA C-acyltransferase (octanoyl-CoA) (r) (ACACT4r), EC 2.3.1.9
   Acetyl-CoA + Octanoyl-CoA (n-C8:0CoA) ⇌ 3-Oxodecanoyl-CoA + Coenzyme A  (cytosol)
   Genes: WP_057640187.1 or WP_057640551.1

29. 3-hydroxyacyl-CoA dehydrogenase (3-oxodecanoyl-CoA) (HACD4), EC 1.1.1.35
   3-Oxodecanoyl-CoA + H+ + Nicotinamide adenine dinucleotide - reduced ⇌ (S)-3-Hydroxydecanoyl-CoA + Nicotinamide adenine dinucleotide  (cytosol)
   Genes: WP_057640474.1 or WP_057640552.1

30. 3-hydroxyacyl-CoA dehydratase (3-hydroxydecanoyl-CoA) (ECOAH4), EC 4.2.1.74
   (S)-3-Hydroxydecanoyl-CoA ⇌ Trans-Dec-2-enoyl-CoA + H2O  (cytosol)
   Genes: WP_057640474.1 or WP_057640552.1 or WP_057641472.1

31. Acyl-CoA dehydrogenase (decanoyl-CoA) (ACOAD4f), EC 1.3.99.3
   Decanoyl-CoA (n-C10:0CoA) + Flavin adenine dinucleotide oxidized ⇌ Trans-Dec-2-enoyl-CoA + Flavin adenine dinucleotide reduced  (cytosol)
   Genes: WP_057640285.1 or WP_057640757.1 or WP_057641669.1

32. 3-hydroxyacyl-CoA dehydrogenase (3-oxodecanoyl-CoA) (HACD4i), EC 1.1.1.35
   (S)-3-Hydroxydecanoyl-CoA + Nicotinamide adenine dinucleotide → 3-Oxodecanoyl-CoA + H+ + Nicotinamide adenine dinucleotide - reduced  (cytosol)
   Genes: WP_057639810.1 or WP_057640474.1 or WP_083490054.1

33. Acetyl-CoA C-acyltransferase (dodecanoyl-CoA) (r) (ACACT6r), EC 2.3.1.9
   Acetyl-CoA + Dodecanoyl-CoA (n-C12:0CoA) ⇌ 3-Oxotetradecanoyl-CoA + Coenzyme A  (cytosol)
   Genes: WP_057640187.1 or WP_057640551.1

34. 3-hydroxyacyl-CoA dehydrogenase (3-oxotetradecanoyl-CoA) (HACD6), EC 1.1.1.35
   3-Oxotetradecanoyl-CoA + H+ + Nicotinamide adenine dinucleotide - reduced ⇌ (S)-3-Hydroxytetradecanoyl-CoA + Nicotinamide adenine dinucleotide  (cytosol)
   Genes: WP_057640474.1 or WP_057640552.1

35. 3-hydroxyacyl-CoA dehydrogenase (3-oxotetradecanoyl-CoA) (HACD6i), EC 1.1.1.35
   (S)-3-Hydroxytetradecanoyl-CoA + Nicotinamide adenine dinucleotide → 3-Oxotetradecanoyl-CoA + H+ + Nicotinamide adenine dinucleotide - reduced  (cytosol)
   Genes: WP_057639810.1 or WP_057640474.1 or WP_083490054.1

36. Acetyl-CoA C-acyltransferase (tetradecanoyl-CoA) (r) (ACACT7r), EC 2.3.1.9
   Acetyl-CoA + Tetradecanoyl-CoA (n-C14:0CoA) ⇌ 3-Oxohexadecanoyl-CoA + Coenzyme A  (cytosol)
   Genes: WP_057640187.1 or WP_057640551.1

37. 3-hydroxyacyl-CoA dehydrogenase (3-oxohexadecanoyl-CoA) (HACD7), EC 1.1.1.35
   3-Oxohexadecanoyl-CoA + H+ + Nicotinamide adenine dinucleotide - reduced ⇌ (S)-3-Hydroxyhexadecanoyl-CoA + Nicotinamide adenine dinucleotide  (cytosol)
   Genes: WP_057640474.1 or WP_057640552.1

38. 3-hydroxyacyl-CoA dehydrogenase (3-oxohexadecanoyl-CoA) (HACD7i), EC 1.1.1.35
   (S)-3-Hydroxyhexadecanoyl-CoA + Nicotinamide adenine dinucleotide → 3-Oxohexadecanoyl-CoA + H+ + Nicotinamide adenine dinucleotide - reduced  (cytosol)
   Genes: WP_057639810.1 or WP_057640474.1 or WP_083490054.1

39. Acetyl-CoA acyltransferase (hexadecanoyl-CoA), (r) (ACACT8r)
   3-Oxooctadecanoyl-CoA + Coenzyme A ⇌ Acetyl-CoA + Palmitoyl-CoA (n-C16:0CoA)  (cytosol)
   Genes: WP_057640187.1

40. Acetyl-CoA carboxylase (ACCOAC), EC 6.4.1.2
   Acetyl-CoA + ATP + Bicarbonate → ADP + H+ + Malonyl-CoA + Phosphate  (cytosol)
   Genes: WP_057639973.1 and WP_057639974.1 and WP_057640697.1 and WP_057641699.1

41. Malonyl-CoA-ACP transacylase (MCOATA), EC 2.3.1.86
   Acyl carrier protein + Malonyl-CoA ⇌ Coenzyme A + Malonyl-[acyl-carrier protein]  (cytosol)
   Genes: WP_057639672.1 or (WP_005415509.1 and WP_057639672.1)

42. Beta-ketoacyl-ACP synthase (KAS14), EC 2.3.1.86
   Acetyl-ACP + H+ + Malonyl-[acyl-carrier protein] → Acyl carrier protein + Acetoacetyl-ACP + CO2  (cytosol)
   Genes: WP_057639638.1 or WP_057639641.1 or WP_057641224.1 or WP_083490066.1

43. Acetyl-CoA ACP transacylase (ACOATA), EC 2.3.1.86
   Acyl carrier protein + Acetyl-CoA ⇌ Acetyl-ACP + Coenzyme A  (cytosol)
   Genes: WP_057639638.1 or WP_057639641.1 or WP_057641224.1 or WP_083490066.1 or (WP_005415509.1 and WP_057639641.1)

44. Beta-ketoacyl-ACP synthase (2) (KAS15), EC 2.3.1.180
   Acetyl-CoA + H+ + Malonyl-[acyl-carrier protein] → Acetoacetyl-ACP + CO2 + Coenzyme A  (cytosol)
   Genes: WP_057639638.1 or WP_057639641.1 or WP_057640333.1 or WP_083490066.1

45. 3-hydroxy-myristoyl-ACP synthesis (KAS16)
   Dodecanoyl-ACP (n-C12:0ACP) + 2 H+ + Malonyl-[acyl-carrier protein] + Nicotinamide adenine dinucleotide phosphate - reduced → (R)-3-Hydroxytetradecanoyl-[acyl-carrier protein] + Acyl carrier protein + CO2 + Nicotinamide adenine dinucleotide phosphate  (cytosol)
   Genes: (WP_057639638.1 and WP_057639639.1) or (WP_057639639.1 and WP_057641224.1)

46. Malonyl-ACP decarboxylase (MACPD), EC 4.1.1.87
   H+ + Malonyl-[acyl-carrier protein] → Acetyl-ACP + CO2  (cytosol)
   Genes: WP_057639638.1 or WP_057639641.1 or WP_057641224.1 or WP_083490066.1

47. Acetyl-CoA C-acyltransferase (decanoyl-CoA) (r) (ACACT5r), EC 2.3.1.9
   3-Oxododecanoyl-CoA + Coenzyme A → Acetyl-CoA + Decanoyl-CoA (n-C10:0CoA)  (cytosol)
   Genes: WP_057640187.1 or WP_057640551.1

48. CDP-Diacylglycerol pyrophostatase (Ecoli) (CDAPPA_EC)
   H2O + 0.02 CDPdiacylglycerol (E coli) → CMP + 2 H+ + 0.02 Phosphatidate (E.coli)  (cytosol)

49. CDP-Diacylglycerol synthetase (Ecoli) (DASYN_EC)
   CTP + H+ + 0.02 Phosphatidate (E.coli) ⇌ Diphosphate + 0.02 CDPdiacylglycerol (E coli)  (cytosol)
   Genes: WP_057640034.1

50. 3-hydroxyacyl-CoA dehydrogenase (3-oxododecanoyl-CoA) (HACD5), EC 1.1.1.35
   3-Oxododecanoyl-CoA + H+ + Nicotinamide adenine dinucleotide - reduced ⇌ (S)-3-Hydroxydodecanoyl-CoA + Nicotinamide adenine dinucleotide  (cytosol)
   Genes: WP_057640474.1 or WP_057640552.1

51. 3-hydroxyacyl-CoA dehydrogenase (3-oxododecanoyl-CoA) (HACD5i), EC 1.1.1.35
   (S)-3-Hydroxydodecanoyl-CoA + Nicotinamide adenine dinucleotide → 3-Oxododecanoyl-CoA + H+ + Nicotinamide adenine dinucleotide - reduced  (cytosol)
   Genes: WP_057639810.1 or WP_057640474.1 or WP_083490054.1

52. 3-hydroxyacyl-CoA dehydrogenase (3-oxooctadecanoyl-CoA), peroxisomal (HACD8), EC 1.1.1.35
   3-Oxooctadecanoyl-CoA + H+ + Nicotinamide adenine dinucleotide - reduced ⇌ (S)-3-Hydroxyoctadecanoyl-CoA + Nicotinamide adenine dinucleotide  (cytosol)
   Genes: WP_057640474.1

53. 3-hydroxyacyl-CoA dehydrogenase (3-oxooctadecanoyl-CoA) (HACD8i), EC 1.1.1.35
   (S)-3-Hydroxyoctadecanoyl-CoA + Nicotinamide adenine dinucleotide → 3-Oxooctadecanoyl-CoA + H+ + Nicotinamide adenine dinucleotide - reduced  (cytosol)
   Genes: WP_057640474.1 or WP_083490054.1